Heme biosynthesis in Grimontia hollisae FDAARGOS 111

Genome GCF_001558255.2 (Gammaproteobacteria); 12 of 14 orthologous groups present.

- GlnS, Glutamyl-tRNA synthetase (COG0008; EC 6.1.1.17): AL542_RS04605 (WP_005506347.1, 556 aa), AL542_RS05665 (WP_005506704.1, 473 aa), AL542_RS07330 (WP_005502056.1, 290 aa)
- HemA, Glutamyl-tRNA reductase (COG0373; EC 1.2.1.70): AL542_RS13630 (WP_040528542.1, 419 aa)
- HemL, Glutamate-1-semialdehyde aminotransferase (COG0001; EC 5.4.3.8): AL542_RS12325 (WP_005503952.1, 429 aa)
- HemB, Delta-aminolevulinic acid dehydratase (porphobilinogen synthase) (COG0113; EC 4.2.1.24): AL542_RS10160 (WP_005500981.1, 351 aa)
- HemC, Porphobilinogen deaminase (COG0181; EC 2.5.1.61): AL542_RS10195 (WP_005500973.1, 311 aa)
- HemD, Uroporphyrinogen-III synthase (COG1587; EC 4.2.1.75): AL542_RS10190 (WP_005500974.1, 257 aa)
- HemE, Uroporphyrinogen-III decarboxylase (COG0407; EC 4.1.1.37): AL542_RS10910 (WP_005501122.1, 354 aa)
- HemF, Coproporphyrinogen III oxidase, oxygen-dependent (COG0408; EC 1.3.3.3): AL542_RS10005 (WP_005500694.1, 307 aa)
- HemN, Coproporphyrinogen III oxidase, SAM-dependent (COG0635; EC 1.3.98.3): AL542_RS02085 (WP_005502517.1, 456 aa), AL542_RS07175 (WP_005502000.1, 384 aa), AL542_RS10345 (WP_005500920.1, 457 aa)
- FldA, Protoporphyrinogen IX dehydrogenase (menaquionone) (COG0716; EC 1.3.5.3): AL542_RS04590 (WP_005506341.1, 175 aa), AL542_RS12510 (WP_005503910.1, 172 aa)
- HemH, Protoheme ferro-lyase (ferrochelatase) (COG0276; EC 4.99.1.1): AL542_RS04650 (WP_040529313.1, 323 aa)
- CysG2, Siroheme synthase (precorrin-2 oxidase/ferrochelatase domain) (COG1648; EC 1.3.1.76): AL542_RS11640 (WP_005504135.1, 473 aa)
Not found in this genome: HemY (COG1232), HemJ (COG1981)
